GNGT2: predicted functional interactions
Reactome functional interaction network. Organism: Homo sapiens.

- GNGT2 has a predicted functional interaction (classifier score) with GMFG (0.89), S1PR4 (0.88).